Pyruvate metabolism in uncultured Gardnerella sp.
Subsystem of 293424.4 (emmamglass/bacterialvaginosis_interactions), a genome-scale metabolic model of uncultured Gardnerella sp.. It holds 4 reactions and 4 genes.
The model file names no subsystems; reactions are grouped by the subsystem or pathway that their identifiers have in BiGG, VMH, KEGG or MetaCyc, so a group may be only a fragment of its pathway.
The model names genes by KEGG entries, such as gvg:HMPREF0421_20633. These are probably homologs, not this organism's own genes.

1. Pyruvate Formate Lyase, EC 2.3.1.54
   CoA + Pyruvate <=> Acetyl-CoA + Formate  (cytosol)
   Genes: gvg:HMPREF0421_20633

2. Glyoxalase Ii, EC 3.1.2.6
   (R)-S-Lactoylglutathione + H2O <=> GSH + D-Lactate + H+  (cytosol)
   Genes: vpa:VP2295

3. NTP:pyruvate O2-phosphotransferase, EC 2.7.1.40
   NTP + Pyruvate <=> NDP + Phosphoenolpyruvate + H+  (cytosol)
   Genes: gva:HMPREF0424_0607

4. Phosphoenolpyruvate Carboxylase, EC 4.1.1.31
   H2O + CO2 + Phosphoenolpyruvate <=> Phosphate + Oxaloacetate + H+  (cytosol)
   Genes: gva:HMPREF0424_0018